Pathway: Citrate cycle (TCA cycle) - Cellulomonas shaoxiangyii
KEGG pathway celz00020
Organism: Cellulomonas shaoxiangyii (Prokaryotes > Bacteria > Actinomycetota > Cellulomonas)
Projected from a reference pathway through KEGG orthologs, so not all of it need apply to this organism.
Class: Metabolism > Carbohydrate metabolism

The citrate cycle (TCA cycle, Krebs cycle) is an important aerobic pathway for the final steps of the oxidation of carbohydrates and fatty acids. The cycle starts with acetyl-CoA, the activated form of acetate, derived from glycolysis and pyruvate oxidation for carbohydrates and from beta oxidation of fatty acids. The two-carbon acetyl group in acetyl-CoA is transferred to the four-carbon compound of oxaloacetate to form the six-carbon compound of citrate. In a series of reactions two carbons in citrate are oxidized to CO2 and the reaction pathway supplies NADH for use in the oxidative phosphorylation and other metabolic processes. The pathway also supplies important precursor metabolites including 2-oxoglutarate. At the end of the cycle the remaining four-carbon part is transformed back to oxaloacetate. According to the genome sequence data, many organisms seem to lack genes for the full cycle, but contain genes for specific segments.

Citrate cycle (TCA cycle, Krebs cycle) (module M00009, complete in this genome)
1) Acetyl-CoA + Oxaloacetate <=> Citrate. Citrate + CoA <=> Acetyl-CoA + H2O + Oxaloacetate (R00351, EC 2.3.3.1). Catalysed by citrate synthase: E5225_13065.
2) Citrate <=> Isocitrate. Citrate <=> cis-Aconitate + H2O (R01325, EC 4.2.1.3). Catalysed by aconitate hydratase: E5225_09690. Then: Isocitrate <=> cis-Aconitate + H2O (R01900, EC 4.2.1.3). Catalysed by aconitate hydratase: E5225_09690. Alternatively: Citrate <=> Isocitrate (R01324, EC 4.2.1.3). Catalysed by aconitate hydratase: E5225_09690.
3) Isocitrate => 2-Oxoglutarate. Isocitrate + NADP+ <=> Oxalosuccinate + NADPH + H+ (R01899, EC 1.1.1.42). Catalysed by isocitrate dehydrogenase: E5225_04930. Then: Oxalosuccinate <=> 2-Oxoglutarate + CO2 (R00268, EC 1.1.1.42). Catalysed by isocitrate dehydrogenase: E5225_04930. Alternatively: Isocitrate + NADP+ <=> 2-Oxoglutarate + CO2 + NADPH + H+ (R00267, EC 1.1.1.42). Catalysed by isocitrate dehydrogenase: E5225_04930.
4) 2-Oxoglutarate + Enzyme N6-(lipoyl)lysine => [Dihydrolipoyllysine-residue succinyltransferase] S-succinyldihydrolipoyllysine. 2-Oxoglutarate + Thiamin diphosphate <=> 3-Carboxy-1-hydroxypropyl-ThPP + CO2 (R00621, EC 1.2.4.2). Catalysed by multifunctional 2-oxoglutarate metabolism enzyme: E5225_12005. Then: 3-Carboxy-1-hydroxypropyl-ThPP + Enzyme N6-(lipoyl)lysine <=> [Dihydrolipoyllysine-residue succinyltransferase] S-succinyldihydrolipoyllysine + Thiamin diphosphate (R03316, EC 1.2.4.2). Catalysed by multifunctional 2-oxoglutarate metabolism enzyme: E5225_12005. Alternatively: 2-Oxoglutarate + Enzyme N6-(lipoyl)lysine <=> [Dihydrolipoyllysine-residue succinyltransferase] S-succinyldihydrolipoyllysine + CO2 (R01700, EC 1.2.4.2). Catalysed by multifunctional 2-oxoglutarate metabolism enzyme: E5225_12005.
5) [Dihydrolipoyllysine-residue succinyltransferase] S-succinyldihydrolipoyllysine <=> Succinyl-CoA + Enzyme N6-(dihydrolipoyl)lysine. Succinyl-CoA + Enzyme N6-(dihydrolipoyl)lysine <=> CoA + [Dihydrolipoyllysine-residue succinyltransferase] S-succinyldihydrolipoyllysine (R02570, EC 2.3.1.61). Catalysed by multifunctional 2-oxoglutarate metabolism enzyme: E5225_12005.
6) Enzyme N6-(dihydrolipoyl)lysine <=> Enzyme N6-(lipoyl)lysine. Enzyme N6-(dihydrolipoyl)lysine + NAD+ <=> Enzyme N6-(lipoyl)lysine + NADH + H+ (R07618, EC 1.8.1.4). Catalysed by dihydrolipoyl dehydrogenase: lpdA (E5225_07250).
7) Succinyl-CoA <=> Succinate. ATP + Succinate + CoA <=> ADP + Orthophosphate + Succinyl-CoA (R00405, EC 6.2.1.5). Catalysed by succinyl-CoA synthetase alpha subunit: sucD (E5225_04885); succinyl-CoA synthetase beta subunit: sucC (E5225_04880).
8) Succinate <=> Fumarate. Quinone + Succinate <=> Hydroquinone + Fumarate (R02164, EC 1.3.5.1). Catalysed by succinate dehydrogenase flavoprotein subunit: E5225_12970, E5225_02370; succinate dehydrogenase iron-sulfur subunit: E5225_12975; succinate dehydrogenase cytochrome b subunit: sdhC (E5225_12960); succinate dehydrogenase membrane anchor subunit: sdhD (E5225_12965).
9) Fumarate <=> (S)-Malate. (S)-Malate <=> Fumarate + H2O (R01082, EC 4.2.1.2). Catalysed by fumarate hydratase, class II: E5225_13205.
10) (S)-Malate => Oxaloacetate. (S)-Malate + NAD+ <=> Oxaloacetate + NADH + H+ (R00342, EC 1.1.1.37). Catalysed by malate dehydrogenase: E5225_00360, E5225_04935. Alternatively: (S)-Malate + Quinone <=> Oxaloacetate + Hydroquinone (R00361, EC 1.1.5.4). Catalysed by malate dehydrogenase (quinone): mqo (E5225_08380).

Pyruvate oxidation, pyruvate => acetyl-CoA (module M00307, complete in this genome)
1) Pyruvate + Thiamin diphosphate => 2-(alpha-Hydroxyethyl)thiamine diphosphate. Pyruvate + Thiamin diphosphate <=> 2-(alpha-Hydroxyethyl)thiamine diphosphate + CO2 (R00014, EC 1.2.4.1). Catalysed by pyruvate dehydrogenase E1 component: aceE (E5225_07065).
2) 2-(alpha-Hydroxyethyl)thiamine diphosphate + Enzyme N6-(lipoyl)lysine <=> [Dihydrolipoyllysine-residue acetyltransferase] S-acetyldihydrolipoyllysine + Thiamin diphosphate (R03270, EC 1.2.4.1). Catalysed by pyruvate dehydrogenase E1 component: aceE.
3) [Dihydrolipoyllysine-residue acetyltransferase] S-acetyldihydrolipoyllysine <=> Acetyl-CoA + Enzyme N6-(dihydrolipoyl)lysine. Acetyl-CoA + Enzyme N6-(dihydrolipoyl)lysine <=> CoA + [Dihydrolipoyllysine-residue acetyltransferase] S-acetyldihydrolipoyllysine (R02569, EC 2.3.1.12). Catalysed by pyruvate dehydrogenase E2 component (dihydrolipoyllysine-residue acetyltransferase): sucB (E5225_07245).
* Alternative to steps 1-3: Pyruvate => Acetyl-CoA. Pyruvate + CoA + NAD+ <=> Acetyl-CoA + CO2 + NADH + H+ (R00209, EC 1.2.1.104). Catalysed by pyruvate dehydrogenase E1 component: aceE; dihydrolipoyl dehydrogenase: lpdA; pyruvate dehydrogenase E2 component (dihydrolipoyllysine-residue acetyltransferase): sucB.
4) Enzyme N6-(dihydrolipoyl)lysine <=> Enzyme N6-(lipoyl)lysine. Reaction R07618 (lpdA), as in step 6 of module M00009.

Compounds on the reference map, across all species
Pyruvate; Acetyl-CoA; 2-Oxoglutarate; Oxaloacetate; Succinate; Thiamin diphosphate; Phosphoenolpyruvate; Succinyl-CoA; Fumarate; (S)-Malate; Citrate; Isocitrate; cis-Aconitate; 2-(alpha-Hydroxyethyl)thiamine diphosphate; Oxalosuccinate; 3-Carboxy-1-hydroxypropyl-ThPP; Enzyme N6-(lipoyl)lysine; Enzyme N6-(dihydrolipoyl)lysine; [Dihydrolipoyllysine-residue succinyltransferase] S-succinyldihydrolipoyllysine; [Dihydrolipoyllysine-residue acetyltransferase] S-acetyldihydrolipoyllysine

Modules complete in this genome
* Citrate cycle, first carbon oxidation, oxaloacetate => 2-oxoglutarate (M00010)
* Citrate cycle, second carbon oxidation, 2-oxoglutarate => oxaloacetate (M00011)
* Citrate cycle (TCA cycle, Krebs cycle) (M00009)
* Pyruvate oxidation, pyruvate => acetyl-CoA (M00307)

Related pathways
* Glycolysis / Gluconeogenesis; Ascorbate and aldarate metabolism; Fatty acid biosynthesis; Fatty acid degradation; Oxidative phosphorylation; Arginine biosynthesis; Alanine, aspartate and glutamate metabolism; Valine, leucine and isoleucine degradation; Tyrosine metabolism; D-Amino acid metabolism; Glyoxylate and dicarboxylate metabolism
